Organism: Chondrus crispus
Source: MapMan bin assignment (Mercator4 X4, Ensembl Plants 39)

Genes assigned to this bin (2):
- CHC_T00005645001 (hypothetical protein)
- CHC_T00010305001 (ribosomal protein S23)

MapMan bin: Protein biosynthesis > cytosolic ribosome > small subunit (SSU) > SSU proteome > RPS23 component
Identifier: 17.1.2.1.24
Parent bin: Protein biosynthesis > cytosolic ribosome > small subunit (SSU) > SSU proteome
